Organism: Teichococcus oryzae. Proteins placed by automatic annotation (unreviewed entries).

Member: preQ1 synthase (EC 1.7.1.13). Genes: queF (F0Q34_13910, A0A5B2TE99)
  7-aminomethyl-7-carbaguanine + 2 NADP(+) = 7-cyano-7-carbaguanine + 2 NADPH + 3 H(+) [RHEA:13409]
Member: tRNA-guanosine(34) preQ1 transglycosylase (EC 2.4.2.29). Genes: tgt (F0Q34_13905, A0A5B2TE48)
  7-aminomethyl-7-carbaguanine + guanosine(34) in tRNA = 7-aminomethyl-7-carbaguanosine(34) in tRNA + guanine [RHEA:24104]
Member: S-adenosylmethionine:tRNA ribosyltransferase-isomerase (EC 2.4.99.17). Genes: queA (F0Q34_13900, A0A5B2TFK6)
  7-aminomethyl-7-carbaguanosine(34) in tRNA + S-adenosyl-L-methionine = epoxyqueuosine(34) in tRNA + adenine + L-methionine + 2 H(+) [RHEA:32155]
Member: epoxyqueuosine reductase (EC 1.17.99.6). Genes: queG (F0Q34_13915, A0A5B2TG91)
  epoxyqueuosine(34) in tRNA + AH2 = queuosine(34) in tRNA + A + H2O [RHEA:32159]

Pathway: tRNA-queuosine biosynthesis (trna modification) in Teichococcus oryzae.
